Organism: Pisum sativum
Source: MapMan bin assignment (PLAZA 5.0)

Genes assigned to this bin (1):
- Psat4g222600

MapMan bin: Chromatin organisation > nucleosome remodeling > SWR1 chromatin remodeling complex > SWR1/NuA4-complexes shared module > component ARP4
Identifier: 12.4.4.7.1
Parent bin: Chromatin organisation > nucleosome remodeling > SWR1 chromatin remodeling complex > SWR1/NuA4-complexes shared module
